Tetrahydrofolate interconversion in Legionella septentrionalis

Class: One-carbon metabolism. Proteins placed by automatic annotation (unreviewed entries).

Member: glycine hydroxymethyltransferase (EC 2.1.2.1). Genes: glyA (EKM59_09870, A0A433JHC3)
  (6R)-5,10-methylene-5,6,7,8-tetrahydrofolate + glycine + H2O = (6S)-5,6,7,8-tetrahydrofolate + L-serine [RHEA:15481]
Member: methylenetetrahydrofolate dehydrogenase (NADP(+)) (EC 1.5.1.5); methenyltetrahydrofolate cyclohydrolase (EC 3.5.4.9). Genes: folD (EKM59_09950, A0A433JH60)
  (6R)-5,10-methylene-5,6,7,8-tetrahydrofolate + NADP(+) = (6R)-5,10-methenyltetrahydrofolate + NADPH [RHEA:22812]
  (6R)-5,10-methenyltetrahydrofolate + H2O = (6R)-10-formyltetrahydrofolate + H(+) [RHEA:23700]
